Organism: Brassica oleracea var. oleracea
Source: Boleracea_oleraceaCyc enzyme list, placed on PMN pathways by enzyme name (computationally predicted pathway/genome database)

Steps:
1. L-glutamate + L-cysteine + ATP => γ-L-glutamyl-L-cysteine + ADP + phosphate + H+ (EC 6.3.2.2)
   no enzyme is linked to this step in the database
2. glycine + γ-L-glutamyl-L-cysteine + ATP => glutathione + ADP + phosphate + H+ (EC 6.3.2.3)
   enzyme: glutathione synthetase, encoded by Bo5g079880, Bo6g111120, Bo9g010330, Bo7g093510

Genes (4): Bo5g079880, Bo6g111120, Bo9g010330, Bo7g093510

This is the pathway glutathione biosynthesis

Identifier: GLUTATHIONESYN-PWY
Pathway class: Reductant Biosynthesis
Part of: γ-glutamyl cycle
Evidence in the reference record: experimental

Summary (from the reference record of this pathway):
General background: The tripeptide thiol glutathione (GSH; L-γ-glutamyl-L-cysteinylglycine) is ubiquitous in the vast majority of organisms. It is considered the most abundant low-molecular weight plant thiol reaching concentrations up to 2-3 mM in the cytoplasm [PMID 11489184]. In plants glutathione is linked to many processes, particularly to such involved in protection against a variety of environmental stresses [PMID 1530873]. Glutathione is an antioxidant that counteracts reactive oxygen species thus reducing oxidative stress. It is recognized as a major player in detoxifying xenobiotics [PMID 16665956] by forming less reactive or storage conjugates catalyzed by GHS S-transferases [PMID 15012285]. Glutathione has also been reported to detoxify air pollutants such as ozone and sulfur dioxide [PMID 16668420]. GHS is discussed as important storage form of reduced sulfur regulating inter-organ sulfur allocation and its biosynthesis seems to be coupled with the sulfate assimilation pathway (see sulfate reduction II (assimilatory)) [PMID 12481075]. Moreover, glutathione appears to act as signaling compound and its homeostasis is crucial for various pathways involved in cellular defense and sulfur metabolism [PMID 11997376]. Another main function of glutathione is to dispose supra-optimal concentrations of heavy metals such as cadmium that might affect enzyme functions and metabolic networks in plants. As a precursor for phytochelatin, the principal metal-binding agent in plants, glutathione is considered a vital component for the detoxification of heavy metals [PMID 16594069] [PMID 11402187]. About the pathway: The biosynthesis of glutathione is universally catalyzed in all organisms by two enzymes, glutamate-cysteine ligase [PMID 7937837] [PMID 15180996] regarded as the rate-limiting step of the pathway [PMID 1112810] and glutathione synthetase [PMID 8612643] [PMID 8914526] [PMID 15302873]. Those two steps comprise the conversion of L- glutamate, L-cysteine, glycine and 2 ATP to glutathione. The regulation of the plant enzymes is unlike those reported from other eucaryotes. For the glutamate-cysteine ligase a conformational change has been observed as means to modify enzyme activities in response to redox conditions. That differs from mammalian enzymes that regulate activity through a regulatory subunit of the enzyme [PMID 15180996].
